Organism: Brumimicrobium aurantiacum. Proteins placed by automatic annotation (unreviewed entries).

Sub-pathway: 2-amino-4-hydroxy-6-hydroxymethyl-7,8-dihydropteridine diphosphate from 7,8-dihydroneopterin triphosphate
Step 3 of 4: dihydroneopterin aldolase (EC 4.1.2.25). Genes: folB (DXU93_02730, A0A3E1F211)
  7,8-dihydroneopterin = 6-hydroxymethyl-7,8-dihydropterin + glycolaldehyde [RHEA:10540]

Sub-pathway: 5,6,7,8-tetrahydrofolate from 7,8-dihydrofolate
Step 1 of 1: dihydrofolate reductase (EC 1.5.1.3). Genes: DXU93_11220 (A0A3E1EVZ3)
  (6S)-5,6,7,8-tetrahydrofolate + NADP(+) = 7,8-dihydrofolate + NADPH + H(+) [RHEA:15009]

Not placed at a step:
Other members. Genes: folK (DXU93_00080, A0A3E1F0L9)

Pathway: tetrahydrofolate biosynthesis (cofactor biosynthesis) in Brumimicrobium aurantiacum.
